Phosphotransferase system (PTS) - Pandoraea faecigallinarum
KEGG pathway pfg02060
Organism: Pandoraea faecigallinarum (Prokaryotes > Bacteria > Betaproteobacteria > Pandoraea)
Derived from the reference map by orthology, which does not show that the pathway is active here.
Class: Environmental Information Processing > Membrane transport

Interactions and regulation (reference wiring, genes placed by orthology)
Key: -> activation, -| inhibition, => induced expression, =| repressed expression, --- binding, -+- dissociation, ..> indirect effect, -/- lost interaction, ... state change.
AB870_13815 [ptsI] -> AB870_13810 [ptsH] (phosphorylation)
AB870_13810 [ptsH] -> AB870_13805 [manXa]; the complex of AB870_23920 [srlB] + AB870_23930 [srlA] (phosphorylation)
AB870_13805 [manXa] is linked to D-Mannose 6-phosphate (relation type not given)
The complex of AB870_23920 [srlB] + AB870_23930 [srlA] is linked to Sorbitol 6-phosphate (relation type not given)
D-Mannose is linked to AB870_13805 [manXa] (relation type not given)
Nitrogen is linked to AB870_14135 [ptsN] (relation type not given)
D-Sorbitol is linked to the complex of AB870_23920 [srlB] + AB870_23930 [srlA] (relation type not given)

Genes
AB870_13815: phosphoenolpyruvate--protein phosphotransferase [K08483; EC 2.7.3.9]
AB870_13810: phosphocarrier protein HPr [K02784]
AB870_13805: PTS sugar transporter subunit IIB [K02793; EC 2.7.1.191]
AB870_23920: hypothetical protein [K02781; EC 2.7.1.198]
AB870_23930: hypothetical protein [K02783]
AB870_14135: PTS sugar transporter subunit IIA [K02806; EC 2.7.1.-]
